Selenocysteinyl-tRNA(Sec) biosynthesis in Mesorhizobium temperatum

Class: Aminoacyl-tRNA biosynthesis. Proteins placed by automatic annotation (unreviewed entries).

Sub-pathway: L-seryl-tRNA(Sec) from L-serine and tRNA(Sec)
Step 1 of 1: serine--tRNA ligase (EC 6.1.1.11). Genes: serS (CIT26_17560, A0A271LME3)
  tRNA(Sec) + L-serine + ATP = L-seryl-tRNA(Sec) + AMP + diphosphate + H(+) [RHEA:42580]
  tRNA(Ser) + L-serine + ATP = L-seryl-tRNA(Ser) + AMP + diphosphate + H(+) [RHEA:12292]

Sub-pathway: selenocysteinyl-tRNA(Sec) from L-seryl-tRNA(Sec) (bacterial route)
Step 1 of 1: L-seryl-tRNA(Sec) selenium transferase (EC 2.9.1.1). Genes: selA (CIT26_07980, A0A271LTA7)
  L-seryl-tRNA(Sec) + selenophosphate + H(+) = L-selenocysteinyl-tRNA(Sec) + phosphate [RHEA:22728]
